Peptidoglycan recycling in Oceanimonas doudoroffii

Class: Cell wall biogenesis. Proteins placed by automatic annotation (unreviewed entries).

Member: anhydro-N-acetylmuramic acid kinase (EC 2.7.1.170). Genes: anmK (B6S08_11300, A0A233RDT2)
  1,6-anhydro-N-acetyl-beta-muramate + ATP + H2O = N-acetyl-D-muramate 6-phosphate + ADP + H(+) [RHEA:24952]
Member: N-acetylmuramic acid 6-phosphate etherase (EC 4.2.1.126). Genes: murQ (B6S08_11305, A0A233RDT9)
  N-acetyl-D-muramate 6-phosphate + H2O = N-acetyl-D-glucosamine 6-phosphate + (R)-lactate [RHEA:26410]
Member: UDP-N-acetylmuramate L-alanyl-gamma-D-glutamyl-meso-2,6-diaminoheptanedioate ligase (EC 6.3.2.45). Genes: mpl (B6S08_17285, A0A233RAS4)
  UDP-N-acetyl-alpha-D-muramate + L-alanyl-gamma-D-glutamyl-meso-2,6-diaminopimelate + ATP = UDP-N-acetyl-alpha-D-muramoyl-L-alanyl-gamma-D-glutamyl-meso-2,6-diaminopimelate + ADP + phosphate + H(+) [RHEA:29563]
Other members. Genes: nagZ (B6S08_02250, A0A233RG59)
